Nucleotide Salvage Pathway in Psychromonas ingrahamii 37
Subsystem of EMBL GEMs Psychromonas ingrahamii 37, a genome-scale metabolic model of Psychromonas ingrahamii 37. It holds 117 reactions and 69 genes.
The model file names no subsystems; reactions are grouped by the subsystem or pathway that their identifiers have in BiGG, VMH, KEGG or MetaCyc, so a group may be only a fragment of its pathway.

1. Adenylate kinase (ADK1), EC 2.7.4.3
   AMP + ATP ⇌ 2 ADP  (cytosol)
   Genes: WP_011769361.1

2. Adentylate kinase (GTP) (ADK3), EC 2.7.4.4
   AMP + GTP ⇌ ADP + GDP  (cytosol)
   Genes: WP_011769361.1

3. Adenylate cyclase (ADNCYC), EC 4.6.1.1
   ATP → CAMP + Diphosphate  (cytosol)
   Genes: WP_011768494.1 or WP_011770650.1

4. 3',5'-cyclic-nucleotide phosphodiesterase (PDE1), EC 3.1.4.53
   CAMP + H2O → AMP + H+  (cytosol)
   Genes: WP_011768647.1 or WP_011770346.1 or WP_011770457.1

5. Ap4A synthetase (AP4AS), EC 2.7.7
   2 ATP + H+ → P1,P4-Bis(5'-adenosyl) tetraphosphate + Diphosphate  (cytosol)
   Genes: WP_011771664.1

6. Ap4A hydrolase (AP4AH), EC 3.6.1.41
   P1,P4-Bis(5'-adenosyl) tetraphosphate + H2O → 2 ADP + 2 H+  (cytosol)
   Genes: WP_011769448.1

7. ATP amine hydrolysis (spontaneous) (ATPHs), EC 3.5.4.18
   ATP + H+ + H2O → ITP + Ammonium  (cytosol)
   Genes: none (spontaneous)

8. Adentylate kinase (ITP) (ADK4)
   AMP + ITP ⇌ ADP + IDP  (cytosol)
   Genes: WP_011769361.1

9. Nucleoside-triphosphatase (ITP) (NTP10), EC 3.6.1.5
   H2O + ITP → H+ + IDP + Phosphate  (cytosol)
   Genes: WP_011771575.1

10. Nucleoside triphosphate pyrophosphorylase (itp) (NTPP9), EC 3.6.1.8
   H2O + ITP → H+ + IMP + Diphosphate  (cytosol)
   Genes: WP_011771301.1

11. 5'-nucleotidase (IMP) (NTD11), EC 3.1.3.5
   H2O + IMP → Inosine + Phosphate  (cytosol)
   Genes: WP_011769087.1 or WP_011770962.1

12. Insosine kinase (INSK), EC 2.7.1.73
   ATP + Inosine → ADP + H+ + IMP  (cytosol)

13. Purine-nucleoside phosphorylase (Inosine) (PUNP5), EC 2.4.2.15
   Inosine + Phosphate ⇌ Hypoxanthine + Alpha-D-Ribose 1-phosphate  (cytosol)
   Genes: WP_011771123.1

14. Hypoxanthine dehydrogenase (HXAND), EC 1.17.1.4
   H2O + Hypoxanthine + NAD+ → H+ + NADH + Xanthine  (cytosol)
   Genes: WP_011770168.1 or WP_011770169.1 or WP_011770171.1

15. Purine-nucleoside phosphorylase (Xanthosine) (PUNP7), EC 2.4.2.1
   Phosphate + Xanthosine ⇌ Alpha-D-Ribose 1-phosphate + Xanthine  (cytosol)
   Genes: WP_011771123.1

16. Purine-nucleoside phosphorylase (Adenosine) (PUNP1), EC 2.4.2.1
   Adenosine + Phosphate ⇌ Adenine + Alpha-D-Ribose 1-phosphate  (cytosol)
   Genes: WP_011771123.1

17. Adenine phosphoribosyltransferase (ADPT), EC 2.4.2.8
   Adenine + 5-Phospho-alpha-D-ribose 1-diphosphate → AMP + Diphosphate  (cytosol)
   Genes: WP_011770579.1

18. Purine-nucleoside phosphorylase (Deoxyadenosine) (PUNP2), EC 2.4.2.1
   Deoxyadenosine + Phosphate ⇌ 2-Deoxy-D-ribose 1-phosphate + Adenine  (cytosol)
   Genes: WP_011771123.1

19. Deoxyuridine phosphorylase (DURIPP), EC 2.4.2.4
   Deoxyuridine + Phosphate ⇌ 2-Deoxy-D-ribose 1-phosphate + Uracil  (cytosol)
   Genes: WP_011771123.1 or WP_011771124.1

20. Purine-nucleoside phosphorylase (Deoxyguanosine) (PUNP4), EC 2.4.2.4
   Deoxyguanosine + Phosphate ⇌ 2-Deoxy-D-ribose 1-phosphate + Guanine  (cytosol)
   Genes: WP_011771123.1

21. Purine-nucleoside phosphorylase (Deoxyinosine) (PUNP6), EC 2.4.2.4
   Deoxyinosine + Phosphate ⇌ 2-Deoxy-D-ribose 1-phosphate + Hypoxanthine  (cytosol)
   Genes: WP_011771123.1

22. Thymidine phosphorylase (TMDPP), EC 2.4.2.4
   Phosphate + Thymidine ⇌ 2-Deoxy-D-ribose 1-phosphate + Thymine  (cytosol)
   Genes: WP_011771124.1

23. Purine-nucleoside phosphorylase (Guanosine) (PUNP3), EC 2.4.2.15
   Guanosine + Phosphate ⇌ Guanine + Alpha-D-Ribose 1-phosphate  (cytosol)
   Genes: WP_011771123.1

24. Pyrimidine-nucleoside phosphorylase (uracil) (PYNP2r), EC 2.4.2.3
   Phosphate + Uridine ⇌ Alpha-D-Ribose 1-phosphate + Uracil  (cytosol)
   Genes: WP_011771127.1

25. Uracil phosphoribosyltransferase (UPPRT), EC 2.4.2.9
   5-Phospho-alpha-D-ribose 1-diphosphate + Uracil → Diphosphate + UMP  (cytosol)
   Genes: WP_011769984.1

26. 5'-nucleotidase (UMP) (NTD2), EC 3.1.3.5
   H2O + UMP → Phosphate + Uridine  (cytosol)
   Genes: WP_011769087.1 or WP_011770372.1 or WP_011770962.1 or WP_011771159.1

27. Uridine kinase  ATPUridine (URIK1), EC 2.7.1.48
   ATP + Uridine → ADP + H+ + UMP  (cytosol)
   Genes: WP_011771065.1

28. UMP kinase (UMPK), EC 2.7.4.4
   ATP + UMP ⇌ ADP + UDP  (cytosol)
   Genes: WP_011771230.1 or WP_011771270.1

29. Uridine kinase (GTP:Uridine) (URIK2), EC 2.7.1.48
   GTP + Uridine → GDP + H+ + UMP  (cytosol)
   Genes: WP_011769864.1 or WP_011771065.1

30. Xanthine dehydrogenase (XAND), EC 1.17.1.4
   H2O + NAD+ + Xanthine → H+ + NADH + Urate  (cytosol)
   Genes: WP_011770168.1 or WP_011770169.1 or WP_011770171.1

31. Cytosine deaminase (CSND), EC 3.5.4.1
   Cytosine + H+ + H2O → Ammonium + Uracil  (cytosol)
   Genes: WP_011771563.1

32. Cytidylate kinase (CMP) (CYTK1), EC 2.7.4.25
   ATP + CMP ⇌ ADP + CDP  (cytosol)
   Genes: WP_011771270.1

33. Nucleoside-diphosphate kinase (ATP:CDP) (NDPK3), EC 2.7.4.6
   ATP + CDP ⇌ ADP + CTP  (cytosol)
   Genes: WP_011769361.1 or WP_011771565.1

34. Nucleoside-triphosphatase (CTP) (NTP5), EC 3.6.1.5
   CTP + H2O → CDP + H+ + Phosphate  (cytosol)
   Genes: WP_011771575.1

35. Ribonucleoside-diphosphate reductase (CDP) (RNDR3), EC 1.17.4.1
   CDP + Reduced thioredoxin → DCDP + H2O + Oxidized thioredoxin  (cytosol)
   Genes: WP_011770908.1 or WP_011771432.1 or (WP_011769510.1 and WP_011769513.1) or (WP_011769510.1 and WP_011769513.1 and WP_011770908.1) or (WP_011769510.1 and WP_011769513.1 and WP_011771432.1)

36. Cytidylate kinase (dCMP) (CYTK2), EC 2.7.4.25
   ATP + DCMP ⇌ ADP + DCDP  (cytosol)
   Genes: WP_011771270.1

37. Nucleoside-diphosphate kinase (ATP:dCDP) (NDPK7), EC 2.7.4.6
   ATP + DCDP ⇌ ADP + DCTP  (cytosol)
   Genes: WP_011769361.1 or WP_011771565.1

38. DCTP deaminase (DCTPD), EC 3.5.4.13
   DCTP + H+ + H2O → DUTP + Ammonium  (cytosol)
   Genes: WP_011769167.1

39. DUTP diphosphatase (DUTPDP), EC 3.6.1.23
   DUTP + H2O → DUMP + H+ + Diphosphate  (cytosol)
   Genes: WP_086004599.1

40. 5'-nucleotidase (dUMP) (NTD1), EC 3.1.3.89
   DUMP + H2O → Deoxyuridine + Phosphate  (cytosol)
   Genes: WP_011769087.1 or WP_011770962.1 or WP_011771159.1

41. Deoxyuridine kinase (ATP:Deoxyuridine) (DURIK1), EC 2.7.1.21
   ATP + Deoxyuridine → ADP + DUMP + H+  (cytosol)
   Genes: WP_011769097.1

42. Thymidylate synthase (TMDS), EC 2.1.1.45
   DUMP + 5,10-Methylenetetrahydrofolate → 7,8-Dihydrofolate + DTMP  (cytosol)
   Genes: WP_011768920.1

43. DTMP kinase (DTMPK), EC 2.7.4.9
   ATP + DTMP ⇌ ADP + DTDP  (cytosol)
   Genes: WP_041766950.1

44. Nucleoside-diphosphate kinase (ATP:dTDP) (NDPK4), EC 2.7.4.6
   ATP + DTDP ⇌ ADP + DTTP  (cytosol)
   Genes: WP_011769361.1 or WP_011771565.1

45. Nucleoside triphosphate pyrophosphorylase (dttp) (NTPP7), EC 3.6.1.19
   DTTP + H2O → DTMP + H+ + Diphosphate  (cytosol)
   Genes: WP_011769077.1

46. 5'-nucleotidase (dTMP) (NTD5), EC 3.1.3.89
   DTMP + H2O → Phosphate + Thymidine  (cytosol)
   Genes: WP_011769087.1 or WP_011770962.1 or WP_011771159.1

47. Thymidine kinase (ATP:thymidine) (TMDK1), EC 2.7.1.21
   ATP + Thymidine → ADP + DTMP + H+  (cytosol)
   Genes: WP_011769097.1

48. Uridylate kinase (dUMP) (URIDK2r), EC 2.7.4.9
   ATP + DUMP ⇌ ADP + DUDP  (cytosol)
   Genes: WP_011771230.1

49. Nucleoside-diphosphate kinase (ATP:dUDP) (NDPK6), EC 2.7.4.6
   ATP + DUDP ⇌ ADP + DUTP  (cytosol)
   Genes: WP_011769361.1 or WP_011771565.1

50. Nucleoside triphosphate pyrophosphorylase (dctp) (NTPP3), EC 3.6.1.65
   DCTP + H2O → DCMP + H+ + Diphosphate  (cytosol)
   Genes: WP_011769077.1

51. 5'-nucleotidase (dCMP) (NTD3), EC 3.1.3.89
   DCMP + H2O → Deoxycytidine + Phosphate  (cytosol)
   Genes: WP_011769087.1 or WP_011770962.1

52. Deoxycytidine deaminase (DCYTD), EC 3.5.4.5
   Deoxycytidine + H+ + H2O → Deoxyuridine + Ammonium  (cytosol)
   Genes: WP_011771126.1

53. Nucleoside triphosphate pyrophosphorylase (ctp) (NTPP4), EC 3.6.1.8
   CTP + H2O → CMP + H+ + Diphosphate  (cytosol)
   Genes: WP_011769077.1

54. Ribonucleoside triphosphate reductase  CTP (RNTR3), EC 1.17.4.2
   CTP + Reduced thioredoxin → DCTP + H2O + Oxidized thioredoxin  (cytosol)
   Genes: WP_011769151.1 or WP_011770594.1

55. Ribonucleoside-triphosphate reductase (CTP) (flavodoxin) (RNTR3c)
   CTP + Flavodoxin (reduced) - obsolete → DCTP + H2O + Flavodoxin (oxidized) - obsolete  (cytosol)
   Genes: (WP_011769151.1 and WP_011769279.1) or (WP_011769151.1 and WP_011771544.1) or (WP_011769151.1 and WP_011769152.1 and WP_011769279.1 and WP_011770029.1) or (WP_011769151.1 and WP_011769152.1 and WP_011770029.1 and WP_011771544.1)

56. Ribonucleoside-triphosphate reductase (CTP) (flavodoxin) (RNTR3c2)
   CTP + 2 Flavodoxin reduced + 2 H+ → DCTP + 2 Flavodoxin semi oxidized + H2O  (cytosol)
   Genes: (WP_011769151.1 and WP_011769279.1) or (WP_011769151.1 and WP_011771544.1) or (WP_011769151.1 and WP_011769152.1 and WP_011769279.1 and WP_011770029.1) or (WP_011769151.1 and WP_011769152.1 and WP_011770029.1 and WP_011771544.1)

57. Diguanylate cyclase (DGUNC)
   2 GTP → 2 Diphosphate + Cyclic diguanosine monophosphate  (cytosol)
   Genes: WP_011768686.1 or WP_011768698.1 or WP_011769521.1 or WP_011769549.1 or WP_011769550.1 or WP_011770158.1 or WP_011770574.1 or WP_011770592.1 or WP_011771173.1 or WP_011771630.1 or WP_011771944.1 or WP_049752990.1 or WP_083761754.1 or WP_083761784.1 or WP_083761797.1

58. GTP amine hydrolysis (spontaneous) (GTPHs)
   GTP + H+ + H2O → Ammonium + XTP  (cytosol)
   Genes: none (spontaneous)

59. Nucleoside triphosphate pyrophosphorylase (xtp) (NTPP11), EC 3.6.1.66
   H2O + XTP → H+ + Diphosphate + Xanthosine 5'-phosphate  (cytosol)
   Genes: WP_011771301.1

60. 5'-nucleotidase (XMP) (NTD10), EC 3.1.3.5
   H2O + Xanthosine 5'-phosphate → Phosphate + Xanthosine  (cytosol)
   Genes: WP_011769087.1 or WP_011770962.1

61. Linear diguanylate phosphodiesterase (LDGUNPD)
   H2O + 5-Phosphoguanylyl(3->5)guanosine → 2 GMP + H+  (cytosol)

62. Guanylate kinase (GMP:ATP) (GK1), EC 2.7.4.8
   ATP + GMP ⇌ ADP + GDP  (cytosol)
   Genes: WP_011771854.1

63. 5'-nucleotidase (GMP) (NTD9), EC 3.1.3.5
   GMP + H2O → Guanosine + Phosphate  (cytosol)
   Genes: WP_011769087.1 or WP_011770962.1

64. Guanosine kinase (GSNK), EC 2.7.1.73
   ATP + Guanosine → ADP + GMP + H+  (cytosol)

65. Malonic semialdehyde reductase (MSAR), EC 1.1.1.298
   H+ + Malonate semialdehyde + NADPH → 3-Hydroxypropanoate + NADP+  (cytosol)
   Genes: WP_011768478.1

66. Nucleoside-diphosphate kinase (ATP:GDP) (NDPK1), EC 2.7.4.6
   ATP + GDP ⇌ ADP + GTP  (cytosol)
   Genes: WP_011769361.1 or WP_011771565.1

67. Nucleoside-diphosphate kinase (ATP:UDP) (NDPK2), EC 2.7.4.6
   ATP + UDP ⇌ ADP + UTP  (cytosol)
   Genes: WP_011769361.1 or WP_011771565.1

68. Nucleoside triphosphate pyrophosphorylase (utp) (NTPP8), EC 3.6.1.8
   H2O + UTP → H+ + Diphosphate + UMP  (cytosol)
   Genes: WP_011769077.1

69. Ribonucleoside triphosphate reductase  UTP (RNTR4), EC 1.17.4.2
   Reduced thioredoxin + UTP → DUTP + H2O + Oxidized thioredoxin  (cytosol)
   Genes: WP_011769151.1 or WP_011770594.1

70. Ribonucleoside-triphosphate reductase (UTP) (flavodoxin) (RNTR4c)
   UTP + Flavodoxin (reduced) - obsolete → DUTP + H2O + Flavodoxin (oxidized) - obsolete  (cytosol)
   Genes: (WP_011769151.1 and WP_011769279.1) or (WP_011769151.1 and WP_011771544.1) or (WP_011769151.1 and WP_011769152.1 and WP_011769279.1 and WP_011770029.1) or (WP_011769151.1 and WP_011769152.1 and WP_011770029.1 and WP_011771544.1)

71. Ribonucleoside-triphosphate reductase (UTP) (flavodoxin) (RNTR4c2)
   2 Flavodoxin reduced + 2 H+ + UTP → DUTP + 2 Flavodoxin semi oxidized + H2O  (cytosol)
   Genes: (WP_011769151.1 and WP_011769279.1) or (WP_011769151.1 and WP_011771544.1) or (WP_011769151.1 and WP_011769152.1 and WP_011769279.1 and WP_011770029.1) or (WP_011769151.1 and WP_011769152.1 and WP_011770029.1 and WP_011771544.1)

72. Nicotinate-nucleotide adenylyltransferase (NNATr), EC 2.7.7.18
   ATP + H+ + Nicotinate D-ribonucleotide ⇌ Deamino-NAD+ + Diphosphate  (cytosol)
   Genes: WP_011769585.1

73. 5'-nucleotidase (XMP) (NTD10pp), EC 3.1.3.5
   H2O + Xanthosine 5'-phosphate → Phosphate + Xanthosine  (periplasm)
   Genes: WP_011770962.1

74. 5'-nucleotidase (IMP) (NTD11pp), EC 3.1.3.5
   H2O + IMP → Inosine + Phosphate  (periplasm)
   Genes: WP_011770962.1

75. 5'-nucleotidase (dIMP) (periplasm) (NTD12pp)
   DIMP + H2O → Deoxyinosine + Phosphate  (periplasm)
   Genes: WP_011770962.1

76. 5'-nucleotidase (dUMP) (NTD1pp), EC 3.1.3.89
   DUMP + H2O → Deoxyuridine + Phosphate  (periplasm)
   Genes: WP_011770962.1

77. 5'-nucleotidase (UMP) (NTD2pp), EC 3.1.3.5
   H2O + UMP → Phosphate + Uridine  (periplasm)
   Genes: WP_011770962.1

78. 5'-nucleotidase (dCMP) (NTD3pp), EC 3.1.3.89
   DCMP + H2O → Deoxycytidine + Phosphate  (periplasm)
   Genes: WP_011770962.1

79. 5'-nucleotidase (CMP) (NTD4), EC 3.1.3.91
   CMP + H2O → Cytidine + Phosphate  (cytosol)
   Genes: WP_011769087.1 or WP_011770372.1 or WP_011770962.1

80. Cytidine deaminase (CYTD), EC 3.5.4.5
   Cytidine + H+ + H2O → Ammonium + Uridine  (cytosol)
   Genes: WP_011771126.1

81. ATP:cytidine 5'-phosphotransferase (CYTDK1), EC 2.7.1.48
   ATP + Cytidine → ADP + CMP + H+  (cytosol)
   Genes: WP_011771065.1

82. Cytidine kinase (GTP) (CYTDK2), EC 2.7.1.48
   Cytidine + GTP → CMP + GDP + H+  (cytosol)
   Genes: WP_011769864.1 or WP_011771065.1

83. 5'-nucleotidase (CMP) (NTD4pp), EC 3.1.3.91
   CMP + H2O → Cytidine + Phosphate  (periplasm)
   Genes: WP_011770962.1

84. 5'-nucleotidase (dTMP) (NTD5pp), EC 3.1.3.89
   DTMP + H2O → Phosphate + Thymidine  (periplasm)
   Genes: WP_011770962.1

85. 5'-nucleotidase (dAMP) (NTD6pp), EC 3.1.3.89
   DAMP + H2O → Deoxyadenosine + Phosphate  (periplasm)
   Genes: WP_011770962.1

86. 5'-nucleotidase (AMP) (NTD7), EC 3.1.3.5
   AMP + H2O → Adenosine + Phosphate  (cytosol)
   Genes: WP_011769087.1 or WP_011770962.1

87. Adenosine deaminase (ADA), EC 3.5.4.4
   Adenosine + H+ + H2O → Inosine + Ammonium  (cytosol)
   Genes: WP_011769104.1 or WP_011769832.1

88. Adenosine kinase (ADNK1), EC 2.7.1.74
   Adenosine + ATP → ADP + AMP + H+  (cytosol)
   Genes: WP_011769361.1

89. 5'-nucleotidase (AMP) (NTD7pp), EC 3.1.3.5
   AMP + H2O → Adenosine + Phosphate  (periplasm)
   Genes: WP_011770962.1

90. 5'-nucleotidase (dGMP) (NTD8pp), EC 3.1.3.89
   DGMP + H2O → Deoxyguanosine + Phosphate  (periplasm)
   Genes: WP_011770962.1

91. 5'-nucleotidase (GMP) (NTD9pp), EC 3.1.3.5
   GMP + H2O → Guanosine + Phosphate  (periplasm)
   Genes: WP_011770962.1

92. Nucleoside-triphosphatase (GTP) (NTP3), EC 3.6.5.6
   GTP + H2O → GDP + H+ + Phosphate  (cytosol)
   Genes: WP_011771575.1

93. Nucleoside triphosphate pyrophosphorylase (gtp) (NTPP2), EC 3.6.1.8
   GTP + H2O → GMP + H+ + Diphosphate  (cytosol)
   Genes: WP_011769077.1 or WP_011769556.1

94. Nucleoside triphosphate pyrophosphorylase (atp) (NTPP6), EC 3.6.1.8
   ATP + H2O → AMP + H+ + Diphosphate  (cytosol)
   Genes: WP_011769077.1

95. Nucleoside triphosphate tripolyhydrolase (NTPTP2)
   GTP + H2O → Guanosine + Inorganic triphosphate  (cytosol)
   Genes: WP_011769789.1

96. Ribonucleoside-diphosphate reductase (ADP) (RNDR1), EC 1.17.4.1
   ADP + Reduced thioredoxin → DADP + H2O + Oxidized thioredoxin  (cytosol)
   Genes: WP_011770908.1 or WP_011771432.1 or (WP_011769510.1 and WP_011769513.1) or (WP_011769510.1 and WP_011769513.1 and WP_011770908.1) or (WP_011769510.1 and WP_011769513.1 and WP_011771432.1)

97. Deoxyadenylate kinase (DADK), EC 2.7.4.3
   ATP + DAMP ⇌ ADP + DADP  (cytosol)
   Genes: WP_011768603.1 or WP_011769361.1

98. Nucleoside-diphosphate kinase (ATP:dADP) (NDPK8), EC 2.7.4.6
   ATP + DADP ⇌ ADP + DATP  (cytosol)
   Genes: WP_011769361.1 or WP_011771565.1

99. DATP amine hydrolysis (spontaneous) (DATPHs)
   DATP + H+ + H2O → DITP + Ammonium  (cytosol)
   Genes: none (spontaneous)

100. Nucleoside triphosphate pyrophosphorylase (ditp) (NTPP10), EC 3.6.1.66
   DITP + H2O → DIMP + H+ + Diphosphate  (cytosol)
   Genes: WP_011771301.1

101. 5'-nucleotidase (dIMP) (NTD12)
   DIMP + H2O → Deoxyinosine + Phosphate  (cytosol)
   Genes: WP_011769087.1

102. Nucleoside triphosphate pyrophosphorylase (datp) (NTPP5), EC 3.6.1.19
   DATP + H2O → DAMP + H+ + Diphosphate  (cytosol)
   Genes: WP_011769077.1 or WP_011770377.1

103. 5'-nucleotidase (dAMP) (NTD6), EC 3.1.3.89
   DAMP + H2O → Deoxyadenosine + Phosphate  (cytosol)
   Genes: WP_011769087.1 or WP_011770962.1

104. Deoxyadenosine deaminase (DADA), EC 3.5.4.4
   Deoxyadenosine + H+ + H2O → Deoxyinosine + Ammonium  (cytosol)
   Genes: WP_011769104.1 or WP_011769832.1

105. Ribonucleoside-diphosphate reductase (GDP) (RNDR2), EC 1.17.4.1
   GDP + Reduced thioredoxin → DGDP + H2O + Oxidized thioredoxin  (cytosol)
   Genes: WP_011770908.1 or WP_011771432.1 or (WP_011769510.1 and WP_011769513.1) or (WP_011769510.1 and WP_011769513.1 and WP_011770908.1) or (WP_011769510.1 and WP_011769513.1 and WP_011771432.1)

106. Deoxyguanylate kinase (dGMP:ATP) (DGK1), EC 2.7.4.8
   ATP + DGMP ⇌ ADP + DGDP  (cytosol)
   Genes: WP_011771854.1

107. Nucleoside-diphosphate kinase (ATP:dGDP) (NDPK5), EC 2.7.4.6
   ATP + DGDP ⇌ ADP + DGTP  (cytosol)
   Genes: WP_011769361.1 or WP_011771565.1

108. Nucleoside triphosphate pyrophosphorylase (dgtp) (NTPP1), EC 3.6.1.19
   DGTP + H2O → DGMP + H+ + Diphosphate  (cytosol)
   Genes: WP_011769077.1 or WP_011769556.1

109. 5'-nucleotidase (dGMP) (NTD8), EC 3.1.3.89
   DGMP + H2O → Deoxyguanosine + Phosphate  (cytosol)
   Genes: WP_011769087.1 or WP_011770962.1

110. Nucleoside triphosphate tripolyhydrolase (NTPTP1), EC 3.1.5.1
   DGTP + H2O → Deoxyguanosine + Inorganic triphosphate  (cytosol)
   Genes: WP_011769789.1

111. Ribonucleoside-diphosphate reductase (UDP) (RNDR4), EC 1.17.4.1
   Reduced thioredoxin + UDP → DUDP + H2O + Oxidized thioredoxin  (cytosol)
   Genes: WP_011770908.1 or WP_011771432.1 or (WP_011769510.1 and WP_011769513.1) or (WP_011769510.1 and WP_011769513.1 and WP_011770908.1) or (WP_011769510.1 and WP_011769513.1 and WP_011771432.1)

112. Ribonucleoside triphosphate reductase  ATP (RNTR1), EC 1.17.4.2
   ATP + Reduced thioredoxin → DATP + H2O + Oxidized thioredoxin  (cytosol)
   Genes: WP_011769151.1 or WP_011770594.1

113. Ribonucleoside-triphosphate reductase (ATP) (flavodoxin) (RNTR1c)
   ATP + Flavodoxin (reduced) - obsolete → DATP + H2O + Flavodoxin (oxidized) - obsolete  (cytosol)
   Genes: (WP_011769151.1 and WP_011769279.1) or (WP_011769151.1 and WP_011771544.1) or (WP_011769151.1 and WP_011769152.1 and WP_011769279.1 and WP_011770029.1) or (WP_011769151.1 and WP_011769152.1 and WP_011770029.1 and WP_011771544.1)

114. Ribonucleoside-triphosphate reductase (ATP) (flavodoxin) (RNTR1c2)
   ATP + 2 Flavodoxin reduced + 2 H+ → DATP + 2 Flavodoxin semi oxidized + H2O  (cytosol)
   Genes: (WP_011769151.1 and WP_011769279.1) or (WP_011769151.1 and WP_011771544.1) or (WP_011769151.1 and WP_011769152.1 and WP_011769279.1 and WP_011770029.1) or (WP_011769151.1 and WP_011769152.1 and WP_011770029.1 and WP_011771544.1)

115. Ribonucleoside triphosphate reductase  GTP (RNTR2), EC 1.17.4.2
   GTP + Reduced thioredoxin → DGTP + H2O + Oxidized thioredoxin  (cytosol)
   Genes: WP_011769151.1 or WP_011770594.1

116. Ribonucleoside-triphosphate reductase (GTP) (flavodoxin) (RNTR2c)
   GTP + Flavodoxin (reduced) - obsolete → DGTP + H2O + Flavodoxin (oxidized) - obsolete  (cytosol)
   Genes: (WP_011769151.1 and WP_011769279.1) or (WP_011769151.1 and WP_011771544.1) or (WP_011769151.1 and WP_011769152.1 and WP_011769279.1 and WP_011770029.1) or (WP_011769151.1 and WP_011769152.1 and WP_011770029.1 and WP_011771544.1)

117. Ribonucleoside-triphosphate reductase (GTP) (flavodoxin) (RNTR2c2)
   2 Flavodoxin reduced + GTP + 2 H+ → DGTP + 2 Flavodoxin semi oxidized + H2O  (cytosol)
   Genes: (WP_011769151.1 and WP_011769279.1) or (WP_011769151.1 and WP_011771544.1) or (WP_011769151.1 and WP_011769152.1 and WP_011769279.1 and WP_011770029.1) or (WP_011769151.1 and WP_011769152.1 and WP_011770029.1 and WP_011771544.1)

Genes: WP_011769104.1, WP_011769832.1, WP_011769361.1, WP_011768494.1, WP_011770650.1, WP_011770579.1, WP_011769448.1, WP_011771664.1, WP_011771563.1, WP_011771126.1, WP_011771065.1, WP_011769864.1, WP_011771270.1, WP_011768603.1, WP_011769167.1, WP_011771854.1, WP_011768686.1, WP_011768698.1, WP_011769521.1, WP_011769549.1, WP_011769550.1, WP_011770158.1, WP_011770574.1, WP_011770592.1, WP_011771173.1, WP_011771630.1, WP_011771944.1, WP_049752990.1, WP_083761754.1, WP_083761784.1, WP_083761797.1, WP_041766950.1, WP_011769097.1, WP_011771123.1, WP_011771124.1, WP_086004599.1, WP_011770168.1, WP_011770169.1, WP_011770171.1, WP_011768478.1, WP_011771565.1, WP_011769585.1, WP_011769087.1, WP_011770962.1, WP_011771159.1, WP_011770372.1, WP_011771575.1, WP_011769077.1, WP_011769556.1, WP_011771301.1, WP_011770377.1, WP_011769789.1, WP_011768647.1, WP_011770346.1, WP_011770457.1, WP_011771127.1, WP_011770908.1, WP_011771432.1, WP_011769510.1, WP_011769513.1, WP_011769151.1, WP_011770594.1, WP_011769279.1, WP_011771544.1, WP_011769152.1, WP_011770029.1, WP_011768920.1, WP_011771230.1, WP_011769984.1